Protoporphyrin-IX biosynthesis in Streptomyces wuyuanensis

Class: Porphyrin-containing compound metabolism. Proteins placed by automatic annotation (unreviewed entries).

Sub-pathway: 5-aminolevulinate from L-glutamyl-tRNA(Glu)
Step 1 of 2: glutamyl-tRNA reductase (EC 1.2.1.70). Genes: hemA (SAMN05444921_13016, A0A1H0CH72)
  (S)-4-amino-5-oxopentanoate + tRNA(Glu) + NADP(+) = L-glutamyl-tRNA(Glu) + NADPH + H(+) [RHEA:12344]
Step 2 of 2: glutamate-1-semialdehyde 2,1-aminomutase (EC 5.4.3.8). Genes: hemL (SAMN05444921_13043, A0A1H0CIT0)
  (S)-4-amino-5-oxopentanoate = 5-aminolevulinate [RHEA:14265]

Sub-pathway: coproporphyrinogen-III from 5-aminolevulinate
Step 1 of 4: porphobilinogen synthase (EC 4.2.1.24). Genes: SAMN05444921_13019 (A0A1H0CHE4)
  2 5-aminolevulinate = porphobilinogen + 2 H2O + H(+) [RHEA:24064]
Step 4 of 4: uroporphyrinogen decarboxylase (EC 4.1.1.37). Genes: hemE (SAMN05444921_101250, A0A1G9MS49)
  uroporphyrinogen III + 4 H(+) = coproporphyrinogen III + 4 CO2 [RHEA:19865]
